# O-Antigen nucleotide sugar biosynthesis - Bacillus rugosus
KEGG pathway bry00541
Organism: Bacillus rugosus (Prokaryotes > Bacteria > Bacilli > Bacillus)
Derived from the reference map by orthology, which does not show that the pathway is active here.
Class: Metabolism > Glycan biosynthesis and metabolism

## dTDP-L-Rha biosynthesis, Glc-1P => dTDP-L-Rha (module M00793, complete in this genome)
Step 1: D-Glucose 1-phosphate => dTDP-glucose. dTTP + D-Glucose 1-phosphate <=> Diphosphate + dTDP-glucose (R02328, EC 2.7.7.24). Catalysed by glucose-1-phosphate thymidylyltransferase: M0696_19220.
Step 2: dTDP-glucose => dTDP-4-oxo-6-deoxy-D-glucose. dTDP-glucose <=> dTDP-4-oxo-6-deoxy-D-glucose + H2O (R06513, EC 4.2.1.46). Catalysed by dTDP-glucose 4,6-dehydratase: rfbB (M0696_19215).
Step 3: dTDP-4-oxo-6-deoxy-D-glucose <=> dTDP-4-dehydro-beta-L-rhamnose (R06514, EC 5.1.3.13). Catalysed by dTDP-4-dehydrorhamnose 3,5-epimerase: M0696_19205.
Step 4: dTDP-4-dehydro-beta-L-rhamnose => dTDP-L-rhamnose. dTDP-L-rhamnose + NADP+ <=> dTDP-4-dehydro-beta-L-rhamnose + NADPH + H+ (R02777, EC 1.1.1.133). Catalysed by dTDP-4-dehydrorhamnose reductase: rfbD (M0696_19210).

## CDP-Abe biosynthesis, Glc-1P => CDP-Abe (module M01030, partly present)
Step 1: D-Glucose 1-phosphate <=> CDP-glucose. CTP + D-Glucose 1-phosphate <=> Diphosphate + CDP-glucose (R00956, EC 2.7.7.33). Catalysed by glucose-1-phosphate cytidylyltransferase: M0696_04175.
Step 2: CDP-glucose => CDP-4-dehydro-6-deoxy-D-glucose. CDP-glucose <=> CDP-4-dehydro-6-deoxy-D-glucose + H2O (R02426, EC 4.2.1.45). Catalysed by CDP-glucose 4,6-dehydratase: M0696_04180.
Step 3: CDP-4-dehydro-6-deoxy-D-glucose => CDP-4-dehydro-3,6-dideoxy-D-glucose. Reaction R03391 or R03392. No gene is listed for this step.
Step 4: CDP-4-dehydro-3,6-dideoxy-D-glucose => CDP-abequose. Reaction R08711. No gene is listed for this step.

## Further reactions
- UDP-glucose => UDP-glucuronate. UDP-glucose + H2O + 2 NAD+ <=> UDP-glucuronate + 2 NADH + 2 H+ (R00286, EC 1.1.1.22). Catalysed by UDPglucose 6-dehydrogenase: tuaD (M0696_18010), uglF (M0696_18375), M0696_15395.
- UDP-N-acetyl-alpha-D-glucosamine <=> UDP-N-acetyl-D-mannosamine (R00420, EC 5.1.3.14). Catalysed by UDP-N-acetylglucosamine 2-epimerase (non-hydrolysing): wecB (M0696_18055).
- D-Glucose 1-phosphate <=> UDP-glucose. UTP + D-Glucose 1-phosphate <=> Diphosphate + UDP-glucose (R00289, EC 2.7.7.9). Catalysed by UTP--glucose-1-phosphate uridylyltransferase: galU (M0696_09825), galU (M0696_18075), M0696_15390.
- N-Acetyl-alpha-D-glucosamine 1-phosphate => UDP-N-acetyl-alpha-D-glucosamine. UTP + N-Acetyl-alpha-D-glucosamine 1-phosphate <=> Diphosphate + UDP-N-acetyl-alpha-D-glucosamine (R00416, EC 2.7.7.23). Catalysed by bifunctional UDP-N-acetylglucosamine pyrophosphorylase / glucosamine-1-phosphate N-acetyltransferase: glmU (M0696_00310).

## Other genes on the map
- galE (M0696_19805): UDP-glucose 4-epimerase GalE [K01784; EC 5.1.3.2]
- manA (M0696_03280): mannose-6-phosphate isomerase, class I [K01809; EC 5.3.1.8]
- manA (M0696_06580): mannose-6-phosphate isomerase, class I [K01809; EC 5.3.1.8]
- manA (M0696_18155): mannose-6-phosphate isomerase, class I [K01809; EC 5.3.1.8]

## Modules complete in this genome
- dTDP-L-Rha biosynthesis, Glc-1P => dTDP-L-Rha (M00793)
